# Carbon fixation pathways in prokaryotes - Sphingomonas psychrotolerans
KEGG pathway sphc00720
Organism: Sphingomonas psychrotolerans (Prokaryotes > Bacteria > Alphaproteobacteria > Sphingomonas)
The steps and any description are KEGG's general ones. This genome's genes are matched to them by orthology.
Class: Metabolism > Energy metabolism

Carbon fixation is an important pathway for autotrophs living in various environments. Plants and cyanobacteria fix CO2 as organic compounds using solar energy mainly by the reductive pentose phosphate cycle (also called Calvin cycle, Calvin-Benson cycle, or Calvin-Benson-Bassham cycle). There are, at least, five additional carbon fixation pathways known to exist in autotrophic bacteria and archaea, which differ in reducing compounds, energy source, and oxygen sensitivity of enzymes. (i) The reductive citric acid cycle (Arnon-Buchanan cycle) is found in microaerophiles and anaerobes, such as green sulfur bacteria. In one complete turn of this cycle, four molecules of CO2 are fixed by the enzymes that are sensitive to oxygen, resulting in the production of one molecule of oxaloacetate, which is itself an intermediate of the cycle. (ii) The reductive acetyl-CoA pathway (Wood-Ljungdahl pathway) is found in strictly anaerobic bacteria and archaea (Proteobacteria, Planctomycetes, Spirochaetes, and Euryarchaeota), some of which are methane-forming. A bifunctional enzyme, carbon monoxide dehydrogenase/acetyl-CoA synthase, catalyzes the reactions from CO2 to CO and from CO2 to a methyl group, and then to generate acetyl-CoA. (iii) The 3-hydroxypropionate bicycle is found in some green non-sulphur bacteria of the family Chloroflexaceae. In one complete turn of this bicycle, three molecules of bicarbonate are converted into one molecule of pyruvate. In addition, this bicycle provides the secondary benefit of useful intermediates for biosynthesis: acetyl-CoA, glyoxylate, and succinyl-CoA. (iv) The hydroxypropionate-hydroxybutyrate cycle is found in aerobic Crenarchaeota, Acidianus, Metallosphaera, and Sulfolobales. Some of the intermediates and the carboxylation reactions are the same as in the 3-hydroxypropionate bicycle. One complete turn of this cycle generates two molecules of acetyl-CoA, one of which is reutilized in the the cycle and the other is removed for cell material biosynthesis. (v) The dicarboxylate-hydroxybutyrate cycle was named after its intermediates: succinate (a kind of dicarboxylate) and hydroxybutyrate. This cycle has been found only in Ignicoccus hospitals, a strictly anaerobic hyperthermophilic archaea. Recent genome study suggests that this cycle may exist in Desulfurococcales (to which Ignicoccus belongs) and Thermoproteales (a taxon close to the origin of archaea). The first half of the cycle, from acetyl-CoA to succinate-CoA, corresponds to the reductive citric acid cycle and the latter half of the cycle, from succinate-CoA to two molecules of acetyl-CoA, corresponds to the hydroxypropionate-hydroxybutyrate cycle.

Reductive citrate cycle (Arnon-Buchanan cycle) (module M00173, partly present)
1. Acetyl-CoA => Pyruvate. 2 Reduced ferredoxin + Acetyl-CoA + CO2 + 2 H+ <=> 2 Oxidized ferredoxin + Pyruvate + CoA (R01196, EC 1.2.7.11). Catalysed by 2-oxoglutarate/2-oxoacid ferredoxin oxidoreductase subunit alpha: CVN68_04815; 2-oxoglutarate/2-oxoacid ferredoxin oxidoreductase subunit beta: CVN68_04820.
2. Pyruvate => Phosphoenolpyruvate. Reaction R00199 or R00206. No gene is listed for this step.
3. Phosphoenolpyruvate => Oxaloacetate. Orthophosphate + Oxaloacetate <=> H2O + Phosphoenolpyruvate + CO2 (R00345, EC 4.1.1.31). Catalysed by phosphoenolpyruvate carboxylase: CVN68_12675.
4. Oxaloacetate => (S)-Malate. (S)-Malate + NAD+ <=> Oxaloacetate + NADH + H+ (R00342, EC 1.1.1.37). Catalysed by malate dehydrogenase: mdh (CVN68_18095).
5. (S)-Malate <=> Fumarate. (S)-Malate <=> Fumarate + H2O (R01082, EC 4.2.1.2). Catalysed by fumarate hydratase, class II: fumC (CVN68_18475).
6. Fumarate <=> Succinate. Quinone + Succinate <=> Hydroquinone + Fumarate (R02164, EC 1.3.5.1). Catalysed by succinate dehydrogenase flavoprotein subunit: CVN68_18155; succinate dehydrogenase iron-sulfur subunit: CVN68_18125; succinate dehydrogenase cytochrome b subunit: sdhC (CVN68_18165); succinate dehydrogenase membrane anchor subunit: sdhD (CVN68_18160).
7. Succinate => Succinyl-CoA. ATP + Succinate + CoA <=> ADP + Orthophosphate + Succinyl-CoA (R00405, EC 6.2.1.5). Catalysed by succinyl-CoA synthetase alpha subunit: CVN68_18085; succinyl-CoA synthetase beta subunit: CVN68_14900.
8. Succinyl-CoA => 2-Oxoglutarate. 2 Reduced ferredoxin + Succinyl-CoA + CO2 + 2 H+ <=> 2 Oxidized ferredoxin + 2-Oxoglutarate + CoA (R01197, EC 1.2.7.11, 1.2.7.3). Catalysed by 2-oxoglutarate/2-oxoacid ferredoxin oxidoreductase subunit alpha: CVN68_04815; 2-oxoglutarate/2-oxoacid ferredoxin oxidoreductase subunit beta: CVN68_04820.
9. 2-Oxoglutarate => Isocitrate. Isocitrate + NADP+ <=> 2-Oxoglutarate + CO2 + NADPH + H+ (R00267, EC 1.1.1.42). Catalysed by isocitrate dehydrogenase: CVN68_05380.
10. Isocitrate => cis-Aconitate. Isocitrate <=> cis-Aconitate + H2O (R01900, EC 4.2.1.3). Catalysed by aconitate hydratase A / 2-methylisocitrate dehydratase: acnA (CVN68_19640).
11. cis-Aconitate => Citrate. Citrate <=> cis-Aconitate + H2O (R01325, EC 4.2.1.3). Catalysed by aconitate hydratase A / 2-methylisocitrate dehydratase: acnA.
12. Citrate => (3S)-Citryl-CoA. Reaction R01322. No gene is listed for this step.
13. (3S)-Citryl-CoA => Oxaloacetate + Acetyl-CoA. Reaction R00354. No gene is listed for this step.

Further reactions
Acetyl-CoA => Malonyl-CoA. ATP + Acetyl-CoA + HCO3- <=> ADP + Orthophosphate + Malonyl-CoA (R00742, EC 6.4.1.2). Catalysed by acetyl-CoA carboxylase, biotin carboxylase subunit: accC (CVN68_20935); acetyl-CoA carboxylase carboxyl transferase subunit alpha: CVN68_00680; acetyl-CoA carboxylase carboxyl transferase subunit beta: CVN68_05070; acetyl-CoA carboxylase biotin carboxyl carrier protein: accB (CVN68_20940).
(S)-Methylmalonyl-CoA => (R)-Methylmalonyl-CoA. (R)-Methylmalonyl-CoA <=> (S)-Methylmalonyl-CoA (R02765, EC 5.1.99.1). Catalysed by methylmalonyl-CoA/ethylmalonyl-CoA epimerase: mce (CVN68_02365).
(R)-Methylmalonyl-CoA <=> Succinyl-CoA (R00833, EC 5.4.99.2). Catalysed by methylmalonyl-CoA mutase: CVN68_02375.
Acetoacetyl-CoA => Acetyl-CoA. 2 Acetyl-CoA <=> CoA + Acetoacetyl-CoA (R00238, EC 2.3.1.9). Catalysed by acetyl-CoA C-acetyltransferase: CVN68_02625, CVN68_06715, CVN68_11055.
10-Formyltetrahydrofolate => 5,10-Methenyltetrahydrofolate. 5,10-Methenyltetrahydrofolate + H2O <=> 10-Formyltetrahydrofolate + H+ (R01655, EC 3.5.4.9). Catalysed by methylenetetrahydrofolate dehydrogenase (NADP+) / methenyltetrahydrofolate cyclohydrolase: CVN68_15770, CVN68_17395.
5,10-Methenyltetrahydrofolate => 5,10-Methylenetetrahydrofolate. 5,10-Methylenetetrahydrofolate + NADP+ <=> 5,10-Methenyltetrahydrofolate + NADPH (R01220, EC 1.5.1.5). Catalysed by methylenetetrahydrofolate dehydrogenase (NADP+) / methenyltetrahydrofolate cyclohydrolase: CVN68_15770, CVN68_17395.
5,10-Methylenetetrahydrofolate => 5-Methyltetrahydrofolate. 5-Methyltetrahydrofolate + NAD+ <=> 5,10-Methylenetetrahydrofolate + NADH + H+ (R07168, EC 1.5.1.54). Catalysed by methylenetetrahydrofolate reductase (NADH): metF (CVN68_11105), CVN68_17310.
Acetate => Acetyl-CoA. ATP + Acetate + CoA <=> AMP + Diphosphate + Acetyl-CoA (R00235, EC 6.2.1.1). Catalysed by acetyl-CoA synthetase: acs (CVN68_18250).
